Protein homeostasis > ubiquitin-proteasome system > 26S proteasome > 20S core particle > alpha-type components > component alpha type-3
Arabidopsis thaliana, MapMan bin assignment (PLAZA 5.0)

Identifier: 19.2.5.1.1.3
Parent bin: Protein homeostasis > ubiquitin-proteasome system > 26S proteasome > 20S core particle > alpha-type components

Genes assigned to this bin (1):
- PAC1 (20S proteasome alpha subunit C1)
